Glycerophospholipid metabolism in Tepidanaerobacter acetatoxydans Re1

Class: Membrane lipid metabolism. Proteins placed by automatic annotation (unreviewed entries).

Member: glycerol-3-phosphate dehydrogenase [NAD(P)(+)] (EC 1.1.1.94); glycerol-3-phosphate dehydrogenase (NAD(+)) (EC 1.1.1.8). Genes: gpsA (TEPIRE1_1262, F4LT37)
  sn-glycerol 3-phosphate + NAD(+) = dihydroxyacetone phosphate + NADH + H(+) [RHEA:11092]
  sn-glycerol 3-phosphate + NADP(+) = dihydroxyacetone phosphate + NADPH + H(+) [RHEA:11096]
